Organism: Solanum tuberosum
Source: MapMan bin assignment (Mercator4 v7, UniTato)

Genes assigned to this bin (1):
- Soltu.DM.08G023170

MapMan bin: RNA biosynthesis > DNA-binding transcriptional regulation > helix-turn-helix DNA-binding domain > tryptophan-cluster structure > transcription factor *(maMyb)
Identifier: 14.5.3.2.5
Parent bin: RNA biosynthesis > DNA-binding transcriptional regulation > helix-turn-helix DNA-binding domain > tryptophan-cluster structure
